Protein homeostasis > ubiquitin-proteasome system > ubiquitin-fold protein conjugation > Cullin-based ubiquitylation complexes > CUL4-DDB1 E3 ubiquitin ligase complexes > substrate adaptor activities > substrate adaptor (ASG2)
Elaeis guineensis, MapMan bin assignment (PLAZA 5.0)

Identifier: 19.2.2.8.3.4.3
Parent bin: Protein homeostasis > ubiquitin-proteasome system > ubiquitin-fold protein conjugation > Cullin-based ubiquitylation complexes > CUL4-DDB1 E3 ubiquitin ligase complexes > substrate adaptor activities

Genes assigned to this bin (2):
- p5.00_sc00031_p0079
- p5.00_sc00001_p0932
